A KEGG organism pathway
Organism: Nocardioides marmotae (Prokaryotes > Bacteria > Actinomycetota > Nocardioides)
Projected from a reference pathway through KEGG orthologs, so not all of it need apply to this organism.
Only part of this genome's gene assignments is listed here.

Reaction sequence 1 (genes listed for only part of it):
Step 1: L-Aspartate => 4-Phospho-L-aspartate. ATP + L-Aspartate <=> ADP + 4-Phospho-L-aspartate (R00480, EC 2.7.2.4). Catalysed by aspartate kinase: HPC71_00925.
Step 2: 4-Phospho-L-aspartate => L-Aspartate 4-semialdehyde. L-Aspartate 4-semialdehyde + Orthophosphate + NADP+ <=> 4-Phospho-L-aspartate + NADPH + H+ (R02291, EC 1.2.1.11). Catalysed by aspartate-semialdehyde dehydrogenase: HPC71_00930.
Step 3: L-Aspartate 4-semialdehyde <=> L-Homoserine. L-Homoserine + NAD+ <=> L-Aspartate 4-semialdehyde + NADH + H+ (R01773, EC 1.1.1.3). Catalysed by homoserine dehydrogenase: HPC71_15035. Alternatively: L-Homoserine + NADP+ <=> L-Aspartate 4-semialdehyde + NADPH + H+ (R01775, EC 1.1.1.3). Catalysed by homoserine dehydrogenase: HPC71_15035.
Step 4: L-Homoserine <=> O-Succinyl-L-homoserine. Succinyl-CoA + L-Homoserine <=> CoA + O-Succinyl-L-homoserine (R01777, EC 2.3.1.46). Catalysed by homoserine O-acetyltransferase/O-succinyltransferase: HPC71_00375.
Step 5: O-Succinyl-L-homoserine => L-Cystathionine. Reaction R03260.
Step 6: From the product of step 3: L-Homoserine => O-Phospho-L-homoserine. Reaction R01771.
Step 7: O-Phospho-L-homoserine => L-Cystathionine. Reaction R13363.
Step 8: L-Cystathionine => L-Homocysteine. L-Cystathionine + H2O <=> L-Homocysteine + Ammonia + Pyruvate (R01286, EC 4.4.1.13). Catalysed by cysteine-S-conjugate beta-lyase: HPC71_20305.
Step 9: L-Homocysteine => L-Methionine. 5-Methyltetrahydrofolate + L-Homocysteine <=> Tetrahydrofolate + L-Methionine (R00946, EC 2.1.1.13). Catalysed by 5-methyltetrahydrofolate--homocysteine methyltransferase: metH (HPC71_10490).

Reaction sequence 2 (genes listed for only part of it):
Step 1: L-Methionine => S-Adenosyl-L-methionine. Reaction R00177.
Step 2: S-Adenosyl-L-methionine => S-Adenosyl-L-homocysteine. S-Adenosyl-L-methionine + DNA cytosine <=> S-Adenosyl-L-homocysteine + 5-Methylcytosine in DNA (R04858, EC 2.1.1.37). Catalysed by DNA (cytosine-5)-methyltransferase 1: dcm (HPC71_03750).
Step 3: S-Adenosyl-L-homocysteine => L-Homocysteine. S-Adenosyl-L-homocysteine + H2O <=> Adenosine + L-Homocysteine (R00192, EC 3.13.2.1). Catalysed by adenosylhomocysteinase: HPC71_16125.
Step 4: L-Serine + L-Homocysteine => L-Cystathionine. Reaction R01290.

Further reactions:
  5'-Methylthioadenosine => S-Methyl-5-thio-D-ribose 1-phosphate. 5'-Methylthioadenosine + Orthophosphate <=> Adenine + S-Methyl-5-thio-D-ribose 1-phosphate (R01402, EC 2.4.2.28). Catalysed by purine-nucleoside/S-methyl-5'-thioadenosine phosphorylase / adenosine deaminase: HPC71_08065.
  O-Acetyl-L-serine + Hydrogen sulfide => L-Cysteine. O-Acetyl-L-serine + Hydrogen sulfide <=> L-Cysteine + Acetate (R00897, EC 2.5.1.47). Catalysed by cysteine synthase: HPC71_12810.
  L-Homoserine => O-Acetyl-L-homoserine. Acetyl-CoA + L-Homoserine <=> CoA + O-Acetyl-L-homoserine (R01776, EC 2.3.1.31). Catalysed by homoserine O-acetyltransferase/O-succinyltransferase: HPC71_00375.
  L-Cysteine <=> Pyruvate. L-Cysteine + H2O <=> Hydrogen sulfide + Pyruvate + Ammonia (R00782, EC 4.4.1.13). Catalysed by cysteine-S-conjugate beta-lyase: HPC71_20305.
  L-Cystine => Thiocysteine. L-Cystine + H2O <=> Pyruvate + Ammonia + Thiocysteine (R02408, EC 4.4.1.13). Catalysed by cysteine-S-conjugate beta-lyase: HPC71_20305.
  3-Phosphonooxypyruvate <=> 3-Phospho-D-glycerate. 3-Phospho-D-glycerate + NAD+ <=> 3-Phosphonooxypyruvate + NADH + H+ (R01513, EC 1.1.1.95). Catalysed by D-3-phosphoglycerate dehydrogenase / 2-oxoglutarate reductase: serA (HPC71_17660).
  O-Phospho-L-serine => L-Cysteine. O-Phospho-L-serine + Hydrogen sulfide <=> L-Cysteine + Orthophosphate (R07274, EC 2.5.1.47). Catalysed by cysteine synthase: HPC71_12810.
  (2R)-3-Sulfolactate <=> 3-Sulfopyruvate. (2R)-3-Sulfolactate + NAD+ <=> 3-Sulfopyruvate + NADH + H+ (R07136, EC 1.1.1.37). Catalysed by malate dehydrogenase: HPC71_16870.

This pathway is Cysteine and methionine metabolism - Nocardioides marmotae.
KEGG pathway nmar00270
Class: Metabolism > Amino acid metabolism

Cysteine and methionine are sulfur-containing amino acids. Cysteine is synthesized from serine through different pathways in different organism groups. In bacteria and plants, cysteine is converted from serine (via acetylserine) by transfer of hydrogen sulfide. In animals, methionine-derived homocysteine is used as sulfur source and its condensation product with serine (cystathionine) is converted to cysteine. Cysteine is metabolized to pyruvate in multiple routes. Methionine is an essential amino acid, which animals cannot synthesize. In bacteria and plants, methionine is synthesized from aspartate. S-Adenosylmethionine (SAM), synthesized from methionine and ATP, is a methyl group donor in many important transfer reactions including DNA methylation for regulation of gene expression. SAM may also be used to regenerate methionine in the methionine salvage pathway.
